Target: Ak7
Organism: Rattus norvegicus (translated from human by orthology)
Evidence: text mining, prediction, high-throughput screens or automatic expansion of pathway diagrams; not curated as such by hand
Identifier: A0A0G2K524

Text-mined or predicted regulation:
1. Transcription factors without a cited paper, each regulates transcription of Ak7: A0A8I5ZMQ8, A6IHU9, E2f4, Esr1, Ets1, Foxa1, Gata3, Hnf4a, Mitf, Tfap2c [PAZAR, DoRothEA confidence D]